MapMan bin: RNA processing > RNA homeostasis > Exon Junction complex (EJC) > peripheral components > component PYM
Species: Glycine max
Database: MapMan bin assignment (MapMan store resource 533)
Identifier: 16.4.5.2.3
Parent bin: RNA processing > RNA homeostasis > Exon Junction complex (EJC) > peripheral components

Genes assigned to this bin (3):
- LOC100820219 (partner of Y14 and mago)
- LOC100791525 (partner of Y14 and mago)
- LOC102664750 (uncharacterized LOC102664750)
